One subsystem of EMBL GEMs Pedobacter suwonensis DSM 18130, a genome-scale metabolic model of Pedobacter suwonensis DSM 18130: 19 reactions and 13 genes.
The model file names no subsystems; reactions are grouped by the subsystem or pathway that their identifiers have in BiGG, VMH, KEGG or MetaCyc, so a group may be only a fragment of its pathway.

- Acetyl-CoA + L-Homoserine <=> CoA + O Acetyl L homoserine in the cytosol. Homoserine O trans acetylase (EC 2.3.1.31), encoded by WP_090979419.1.
- Hydrogen sulfide + O Acetyl L homoserine => Acetate + H+ + L-Homocysteine in the cytosol. O acetylhomoserine  thiol  lyase (EC 2.5.1.49), encoded by WP_090979417.1 or WP_090987047.1.
- S-Adenosyl-L-homocysteine + H2O <=> Adenosine + L-Homocysteine in the cytosol. Adenosylhomocysteinase (EC 3.3.1.1), encoded by ahcY [WP_090986646_1].
- L-Homocysteine + L-Serine => L-Cystathionine + H2O in the cytosol. Cystathionine beta synthase (EC 4.2.1.22), encoded by DV942_RS04745 [WP_090982186_1].
- L-Cystathionine + H2O => 2-Oxobutanoate + L-Cysteine + Ammonium in the cytosol. Cystathionine g lyase (EC 4.4.1.1), encoded by WP_090987047.1.
- L-Cysteine + O Acetyl L homoserine => Acetate + L-Cystathionine + H+ in the cytosol. Metb1 (EC 2.5.1.48), encoded by WP_090987047.1.
- L-Cysteine + O-Succinyl-L-homoserine => L-Cystathionine + H+ + Succinate in the cytosol. O-succinylhomoserine lyase (L-cysteine) (EC 2.5.1.48), encoded by WP_090987047.1 or (WP_090987047.1 and WP_090987503.1).
- 5-Methyltetrahydrofolate + L-Homocysteine => H+ + L-Methionine + 5,6,7,8-Tetrahydrofolate in the cytosol. Methionine synthase (EC 2.1.1.13), encoded by WP_090981369.1 or WP_090984439.1.
- ATP + H2O + L-Methionine => S-Adenosyl-L-methionine + Phosphate + Diphosphate in the cytosol. Methionine adenosyltransferase (EC 2.5.1.6), encoded by WP_090983701.1.
- S-Adenosyl-L-methionine + Cytosine <=> S-Adenosyl-L-homocysteine + H+ + 5-Methylcytosine in the cytosol. Cytosine 5 methyltransferase (EC 2.1.1.37), no gene assigned.
- H2O + L-Methionine => 2-Oxobutanoate + Ammonium + Methanethiol in the cytosol. Methionine g lyase (EC 4.4.1.11), encoded by WP_090987503.1.
- Hydrogen peroxide + L-Methionine => H2O + L-Methionine Sulfoxide in the cytosol. Methionine oxidation (spontaneous), spontaneous (no gene).
- L-Methionine Sulfoxide + Reduced thioredoxin => H2O + L-Methionine + Oxidized thioredoxin in the cytosol. L-methionine-S-oxide reductase (EC 1.8.4.14), encoded by WP_090981554.1 or WP_090984099.1 or msrA [WP_090984981_1].
- Hydrogen peroxide + L-Methionine => H2O + L-methionine-R-sulfoxide in the cytosol. Methionine oxidation 2 (spontaneous), spontaneous (no gene).
- L-methionine-R-sulfoxide + Reduced thioredoxin => H2O + L-Methionine + Oxidized thioredoxin in the cytosol. L-methionine-R-sulfoxide reductase (EC 1.8.4.14), encoded by WP_090981554.1 or DV942_RS18945 [WP_090984690_1].
- 5-Methyltetrahydrofolate + L-Homocysteine => L-Methionine + 5,6,7,8-Tetrahydrofolate in the cytosol. METS (EC 2.1.1.13), encoded by WP_090981369.1 or WP_090984439.1.
- L-Homoserine + Succinyl-CoA => CoA + O-Succinyl-L-homoserine in the cytosol. Homoserine O-succinyltransferase (EC 2.3.1.46), no gene assigned.
- Hydrogen sulfide + O-Succinyl-L-homoserine => H+ + L-Homocysteine + Succinate in the cytosol. O-succinylhomoserine lyase (H2S) (EC 2.5.1.48), encoded by WP_090987047.1.
- H2O + O-Succinyl-L-homoserine => 2-Oxobutanoate + H+ + Ammonium + Succinate in the cytosol. O succinylhomoserine lyase  elimination   reversible (EC 4.2.99.9), encoded by WP_090987047.1 or (WP_090987047.1 and WP_090987503.1).

Genes: ahcY, WP_090979417.1, WP_090987047.1, DV942_RS04745, WP_090979419.1, WP_090983701.1, WP_090987503.1, WP_090981369.1, WP_090984439.1, WP_090981554.1, WP_090984099.1, msrA, DV942_RS18945

Subsystem: Methionine Metabolism